O-Antigen repeat unit biosynthesis - Williamsia herbipolensis
KEGG pathway whr00542
Organism: Williamsia herbipolensis (Prokaryotes > Bacteria > Actinomycetota > Williamsia)
Projected from a reference pathway through KEGG orthologs, so not all of it need apply to this organism.
Class: Metabolism > Glycan biosynthesis and metabolism

## Genes
OG579_21860: undecaprenyl/decaprenyl-phosphate alpha-N-acetylglucosaminyl 1-phosphate transferase [K02851; EC 2.7.8.33, 2.7.8.35]
